A KEGG organism pathway
Organism: Pseudomonas silesiensis (Prokaryotes > Bacteria > other Gammaproteobacteria > Pseudomonas)
Derived from the reference map by orthology, which does not show that the pathway is active here.

[Genes]
- PMA3_04985: DNA mismatch repair protein MutS [K03555]
- mutL (PMA3_02050): DNA mismatch repair protein MutL [K03572]
- uvrD (PMA3_29825): DNA helicase II [K03657; EC 5.6.2.4]
- sbcB (PMA3_23385): exodeoxyribonuclease I [K01141; EC 3.1.11.1]
- PMA3_24145: exodeoxyribonuclease VII large subunit [K03601; EC 3.1.11.6]
- PMA3_26875: exodeoxyribonuclease VII small subunit [K03602; EC 3.1.11.6]
- PMA3_04520: single-stranded-DNA-specific exonuclease RecJ [K07462; EC 3.1.-.-]
- PMA3_27100: single-stranded DNA-binding protein [K03111]
- PMA3_04895: DNA polymerase III subunit alpha [K02337; EC 2.7.7.7]
- PMA3_30075: DNA polymerase III subunit beta [K02338; EC 2.7.7.7]
- PMA3_20275: hypothetical protein [K02343; EC 2.7.7.7]
- PMA3_02670: DNA polymerase III subunit delta [K02340; EC 2.7.7.7]
- PMA3_06640: DNA polymerase III subunit delta' [K02341; EC 2.7.7.7]
- PMA3_02870: DNA polymerase III subunit epsilon [K02342; EC 2.7.7.7]
- PMA3_15365: DNA polymerase III subunit epsilon [K02342; EC 2.7.7.7]
- PMA3_27825: DNA polymerase III subunit epsilon [K02342; EC 2.7.7.7]
- PMA3_04340: DNA polymerase III subunit chi [K02339; EC 2.7.7.7]
- PMA3_20305: DNA ligase (NAD(+)) LigA [K01972; EC 6.5.1.2]
- PMA3_28210: DNA ligase B [K01972; EC 6.5.1.2]

Name of this pathway: Mismatch repair - Pseudomonas silesiensis
KEGG pathway psil03430
Class: Genetic Information Processing > Replication and repair
